Reactions with no subsystem in Cellulosilyticum ruminicola JCM 14822
Subsystem of EMBL GEMs Cellulosilyticum ruminicola JCM 14822, a genome-scale metabolic model of Cellulosilyticum ruminicola JCM 14822. It holds 18 reactions and 15 genes.

reaction | equation | compartment | EC | gene rule | PMID
Alcohol dehydrogenase (propanol) | NAD+ + 1-Propanol <-> H+ + NADH + Propanal | cytosol | 1.1.1.202 | WP_054742015.1 | -
Alcohol dehydrogenase (butanol) NADP depnedent | NADP+ + Butanol -> Butanal + H+ + NADPH | cytosol | 1.1.1, 1.1.1.-, 1.1.1.1 | WP_054740029.1 | -
Cystathionine b synthase | L-Homocysteine + L-Serine -> H2O + L Cystathionine | cytosol | - | - | -
Cystathionine g lyase | H2O + L Cystathionine -> 2-Oxobutanoate + L-Cysteine + Ammonium | cytosol | - | WP_054741237.1 | -
SCYSSL | 2 Reduced glutathione + S-Sulfo-L-cysteine <-> L-Cysteine + Oxidized glutathione + H+ + Sulfite | cytosol | - | - | -
Biomass reaction | 0.000215957 10-Formyltetrahydrofolate + 0.497466 L-Alanine + 0.000215957 S-Adenosyl-L-methionine + 0.286451 L-Arginine + 0.233442 L-Asparagine + 0.233442 L-Aspartate + 52.4155 ATP + 0.00504062 Calcium + 0.00504062 Chloride + 0.000557809 CoA + 9.68419e-05 Co2+ + 0.129292 CTP + 0.000686609 Cu2+ + 0.0886878 L-Cysteine + 0.0253397 DATP + 0.0261638 DCTP + 0.0261638 DGTP + 0.0253397 DTTP + 0.000215957 FAD + 0.00650293 Fe2+ + 0.00756142 Fe3+ + 0.254849 L-Glutamine + 0.254849 L-Glutamate + 0.59329 Glycine + 0.208303 GTP + 47.0666 H2O + 0.0917461 L-Histidine + 0.281354 L-Isoleucine + 0.189029 Potassium + 0.436303 L-Leucine + 0.332324 L-Lysine + 0.148832 L-Methionine + 0.00840103 Magnesium + 0.000215957 5,10-Methylenetetrahydrofolate + 0.000669178 Mn2+ + 9.68419e-05 Menaquinol 8 + 0.00177318 NAD+ + 0.000432883 NADP+ + 0.179414 L-Phenylalanine + 0.214074 L-Proline + 0.000215957 Pyridoxal 5'-phosphate + 0.000215957 Riboflavin + 0.208977 L-Serine + 0.004201 Sulfate + 0.000215957 5,6,7,8-Tetrahydrofolate + 0.000215957 Thiamine diphosphate + 0.245675 L-Threonine + 0.0550478 L-Tryptophan + 0.133541 L-Tyrosine + 0.0968419 Undecaprenyl-diphospho-N-acetylmuramoyl-(N-acetylglucosamine)-L-ala-D-glu-meso-2,6-diaminopimeloyl-D-ala-D-ala + 0.139553 UTP + 0.409798 L-Valine + 0.000330231 Zinc -> 52.2462 ADP + 52.2462 H+ + 52.242 Phosphate + 0.749462 Diphosphate | cytosol | - | - | -
LL-diaminopimelate aminotransferase | LL-2,6-Diaminoheptanedioate + 2-Oxoglutarate -> L-Glutamate + H+ + H2O + 2,3,4,5-Tetrahydrodipicolinate | cytosol | 2.6.1.83 | WP_054739404.1 | -
Glutathione peroxidase | Oxidized glutathione + 2 H2O <-> 2 Reduced glutathione + Hydrogen peroxide | extracellular space | - | WP_054742029.1 | -
3 hydroxyacyl CoA dehydrogenase  acetoacetyl CoA | Acetoacetyl-CoA + H+ + NADH <-> NAD+ + S 3 Hydroxybutyryl CoA | cytosol | - | WP_054739361.1 | -
3 hydroxyacyl CoA dehydratase  3 hydroxybutanoyl CoA | S 3 Hydroxybutyryl CoA <-> Crotonoyl-CoA + H2O | cytosol | - | - | -
IMP cyclohydrolase | 5-Formamido-1-(5-phospho-D-ribosyl)imidazole-4-carboxamide -> H2O + IMP | cytosol | 3.5.4.10 | - | -
Acetohydroxy acid isomeroreductase | (S)-2-Acetolactate + H+ + NADPH -> (R)-2,3-Dihydroxy-3-methylbutanoate + NADP+ | cytosol | 1.1.1.86 | WP_054742606.1 | -
Nicotinate phosphoribosyltransferase | Nicotinate D-ribonucleotide + Diphosphate <-> H+ + Nicotinate + 5-Phospho-alpha-D-ribose 1-diphosphate | cytosol | - | WP_054739713.1 | -
Phosphoglycerate mutase | 3-Phospho-D-glycerate <-> D-Glycerate 2-phosphate | cytosol | 5.4.2.12 | WP_054742623.1 | -
Ferredoxin : nadp reductase | H+ + NADH + 2 NADP+ + Ferredoxin (reduced form 4:2) -> NAD+ + 2 NADPH + Ferredoxin (oxidized form 4:2) | cytosol | - | WP_054742993.1 | -
Pyruvate synthase | CoA + Pyruvate + Ferredoxin (oxidized form 4:2) <-> Acetyl-CoA + CO2 + H+ + Ferredoxin (reduced form 4:2) | cytosol | - | WP_054743079.1 | -
Hydroxymethylglutaryl CoA synthase (ir) | Acetoacetyl-CoA + Acetyl-CoA + H2O -> CoA + H+ + Hydroxymethylglutaryl CoA | cytosol | 2.3.3.10 | WP_054739556.1 | -
Nitrogenase | 16 ATP + 16 H2O + 4 Ferredoxin (reduced form 4:2) + Nitrogen -> 16 ADP + 6 H+ + H2 + 2 Ammonium + 16 Phosphate + 4 Ferredoxin (oxidized form 4:2) | cytosol | - | WP_054739281.1 and WP_054739282.1 and WP_054741416.1 | -